Purine metabolism - Jatrophihabitans sp. GAS493
KEGG pathway jat00230
Organism: Jatrophihabitans sp. GAS493 (Prokaryotes > Bacteria > Actinomycetota > Jatrophihabitans)
Derived from the reference map by orthology, which does not show that the pathway is active here.
Only part of this genome's gene assignments is listed here.
Class: Metabolism > Nucleotide metabolism

Reactions
- 5'-Phosphoribosylglycinamide => 5'-Phosphoribosyl-N-formylglycinamide. 10-Formyltetrahydrofolate + 5'-Phosphoribosylglycinamide <=> Tetrahydrofolate + 5'-Phosphoribosyl-N-formylglycinamide (R04325, EC 2.1.2.2). Catalysed by phosphoribosylglycinamide formyltransferase 1: SAMN05892883_1401.
- Aminoimidazole ribotide => 5-Carboxyamino-1-(5-phospho-D-ribosyl)imidazole. ATP + Aminoimidazole ribotide + HCO3- <=> ADP + Orthophosphate + 5-Carboxyamino-1-(5-phospho-D-ribosyl)imidazole (R07404, EC 6.3.4.18). Catalysed by 5-(carboxyamino)imidazole ribonucleotide synthase: SAMN05892883_2293.
- 1-(5'-Phosphoribosyl)-5-amino-4-imidazolecarboxamide => 1-(5'-Phosphoribosyl)-5-formamido-4-imidazolecarboxamide. 10-Formyltetrahydrofolate + 1-(5'-Phosphoribosyl)-5-amino-4-imidazolecarboxamide <=> Tetrahydrofolate + 1-(5'-Phosphoribosyl)-5-formamido-4-imidazolecarboxamide (R04560, EC 2.1.2.3). Catalysed by phosphoribosylaminoimidazolecarboxamide formyltransferase / IMP cyclohydrolase: SAMN05892883_1402.
- 1-(5'-Phosphoribosyl)-5-formamido-4-imidazolecarboxamide <=> IMP. IMP + H2O <=> 1-(5'-Phosphoribosyl)-5-formamido-4-imidazolecarboxamide (R01127, EC 3.5.4.10). Catalysed by phosphoribosylaminoimidazolecarboxamide formyltransferase / IMP cyclohydrolase: SAMN05892883_1402.
- Adenosine => Inosine. Adenosine + H2O <=> Inosine + Ammonia (R01560, EC 3.5.4.4). Catalysed by adenosine deaminase: SAMN05892883_1442.
- IMP => Xanthosine 5'-phosphate. IMP + NAD+ + H2O <=> Xanthosine 5'-phosphate + NADH + H+ (R01130, EC 1.1.1.205). Catalysed by IMP dehydrogenase: SAMN05892883_0085.
- Deoxyadenosine => Deoxyinosine. Deoxyadenosine + H2O <=> Deoxyinosine + Ammonia (R02556, EC 3.5.4.4). Catalysed by adenosine deaminase: SAMN05892883_1442.
- Adenosine <=> AMP. ATP + Adenosine <=> ADP + AMP (R00185, EC 2.7.1.20). Catalysed by adenosine kinase: SAMN05892883_3582.
- dGTP => Deoxyguanosine. dGTP + H2O <=> Deoxyguanosine + Triphosphate (R01856, EC 3.1.5.1). Catalysed by dGTPase: SAMN05892883_3884.
- alpha-D-Ribose 1-phosphate <=> D-Ribose 5-phosphate (R01057, EC 5.4.2.2). Catalysed by phosphoglucomutase: SAMN05892883_0441.

Modules complete in this genome
- De novo purine biosynthesis, PRPP + glutamine => IMP (M00048)
